One subsystem of AGORA2 Klebsiella oxytoca ICU1 2b, a genome-scale metabolic model of Klebsiella oxytoca ICU1 2b, version 2.01: 9 reactions and 8 genes.
Reactions are grouped by the subsystem they have in other AGORA2 strains.

1. Ferrochelatase, Cytosol
   Fe2+ + Protoporphyrin => 2 H+ + Protoheme  (cytoplasm)
   Genes: Klebsiella_oxytoca_ICU1_2b__.RAST.CDS.1140
   MetaNetX MNXR70157

2. Heme O synthase, EC 2.5.1.-
   Farnesyl diphosphate + H2O + Protoheme => Heme O + Diphosphate  (cytoplasm)
   Genes: Klebsiella_oxytoca_ICU1_2b__.RAST.CDS.1070
   MetaNetX MNXR83103

3. glutamate-1-semialdehyde aminotransferase, EC 5.4.3.8
   L-Glutamate 1-semialdehyde <=> 5-Amino-4-oxopentanoate  (cytoplasm)
   Genes: Klebsiella_oxytoca_ICU1_2b__.RAST.CDS.3721
   MetaNetX MNXR2422

4. Porphobilinogen Synthase, EC 4.2.1.24
   2 5-Amino-4-oxopentanoate => 2 H2O + H+ + Porphobilinogen  (cytoplasm)
   Genes: Klebsiella_oxytoca_ICU1_2b__.RAST.CDS.968
   Rhea 24067; KEGG R00036; MetaNetX MNXR103095

5. Hydroxymethylbilane Synthase, EC 2.5.1.61, 4.3.1.8
   H2O + 4 Porphobilinogen => Hydroxymethylbilane + 4 Ammonium  (cytoplasm)
   Genes: Klebsiella_oxytoca_ICU1_2b__.RAST.CDS.3544
   Rhea 13188; KEGG R00084; MetaNetX MNXR100658

6. Uroporphyrinogen-Iii Synthase, EC 4.2.1.75
   Hydroxymethylbilane => H2O + Uroporphyrinogen III  (cytoplasm)
   Genes: Klebsiella_oxytoca_ICU1_2b__.RAST.CDS.3543
   KEGG R03165; MetaNetX MNXR105139

7. Uroporphyrinogen Decarboxylase (Uroporphyrinogen Iii), EC 4.1.1.37
   4 H+ + Uroporphyrinogen III => 4 CO2 + Coproporphyrinogen III  (cytoplasm)
   Genes: Klebsiella_oxytoca_ICU1_2b__.RAST.CDS.3844
   KEGG R03197; MetaNetX MNXR105140

8. Coproporphyrinogen Oxidase (O2 Required), EC 1.3.3.3
   Coproporphyrinogen III + 2 H+ + O2 => 2 CO2 + 2 H2O + Protoporphyrinogen IX  (cytoplasm)
   Genes: Klebsiella_oxytoca_ICU1_2b__.RAST.CDS.699
   Rhea 18260; KEGG R03220; MetaNetX MNXR96880

9. uroporphyrinogen decarboxylase (uroporphyrinogen I), EC 4.1.1.37
   UroporphyrinogenI + 4 H+ => 4 CO2 + Coproporphyrinogen I  (cytoplasm)
   Genes: Klebsiella_oxytoca_ICU1_2b__.RAST.CDS.3844
   MetaNetX MNXR5289

Subsystem: Heme synthesis